Organism: Physcomitrium patens
Source: MapMan bin assignment (MapMan store resource 542)

Genes assigned to this bin (5):
pp3c11_9670v3.1, pp3c13_8210v3.1, pp3c1_4140v3.1, pp3c26_11990v3.1, pp3c4_29910v3.1

MapMan bin: Protein homeostasis > ubiquitin-proteasome system > ubiquitin-fold protein conjugation > RUB/NEDD8 conjugation (neddylation) > RUB conjugation E2 protein (RCE1)
Identifier: 19.2.2.3.3
Parent bin: Protein homeostasis > ubiquitin-proteasome system > ubiquitin-fold protein conjugation > RUB/NEDD8 conjugation (neddylation)
